Pathway: Novobiocin biosynthesis - Hydrogenobacter thermophilus
KEGG pathway hte00401
Organism: Hydrogenobacter thermophilus (Prokaryotes > Bacteria > Aquificota > Hydrogenobacter)
The steps and any description are KEGG's general ones. This genome's genes are matched to them by orthology.
Class: Metabolism > Biosynthesis of other secondary metabolites

Reactions:
* L-Tyrosine <=> 3-(4-Hydroxyphenyl)pyruvate. L-Tyrosine + 2-Oxoglutarate <=> 3-(4-Hydroxyphenyl)pyruvate + L-Glutamate (R00734, EC 2.6.1.1, 2.6.1.9). Catalysed by aspartate aminotransferase: Hydth_0009; histidinol-phosphate aminotransferase: Hydth_1516.
* Prephenate => 3-(4-Hydroxyphenyl)pyruvate. Prephenate + NAD+ <=> 3-(4-Hydroxyphenyl)pyruvate + CO2 + NADH + H+ (R01728, EC 1.3.1.12). Catalysed by prephenate dehydrogenase: Hydth_0662.
